Taurine and hypotaurine metabolism - Colwellia sp. PAMC 21821
KEGG pathway colw00430
Organism: Colwellia sp. PAMC 21821 (Prokaryotes > Bacteria > other Gammaproteobacteria > Colwellia)
The steps and any description are KEGG's general ones. This genome's genes are matched to them by orthology.
Class: Metabolism > Metabolism of other amino acids

Reactions:
* Acetyl-CoA <=> Acetyl phosphate. Acetyl-CoA + Orthophosphate <=> CoA + Acetyl phosphate (R00230, EC 2.3.1.8). Catalysed by phosphate acetyltransferase: A3Q33_11530.
* Sulfoacetaldehyde => Acetyl phosphate + Sulfite. Sulfoacetaldehyde + Orthophosphate <=> Acetyl phosphate + Sulfite (R05651, EC 2.3.3.15). Catalysed by sulfoacetaldehyde acetyltransferase: A3Q33_11525.
* L-Glutamate => 2-Oxoglutarate. L-Glutamate + NAD+ + H2O <=> 2-Oxoglutarate + Ammonia + NADH + H+ (R00243, EC 1.4.1.2). Catalysed by glutamate dehydrogenase: A3Q33_18975.
* Taurine => 5-L-Glutamyl-taurine. (5-L-Glutamyl)-peptide + Taurine <=> Peptide + 5-L-Glutamyl-taurine (R01687, EC 2.3.2.2). Catalysed by gamma-glutamyltranspeptidase / glutathione hydrolase: A3Q33_02020, A3Q33_20415.
* Taurine + Pyruvate <=> Sulfoacetaldehyde + L-Alanine (R05652, EC 2.6.1.77). Catalysed by taurine-pyruvate aminotransferase: A3Q33_11510.
* L-Alanine <=> Pyruvate. L-Alanine + NAD+ + H2O <=> Pyruvate + Ammonia + NADH + H+ (R00396, EC 1.4.1.1). Catalysed by alanine dehydrogenase: A3Q33_17070, A3Q33_11520.
